A KEGG organism pathway
Organism: Blattabacterium Cpu (Cryptocercus punctulatus) (Prokaryotes > Bacteria > Bacteroidota > Blattabacterium)
The steps and any description are KEGG's general ones. This genome's genes are matched to them by orthology.

Genes:
* folA (BLBCPU_417): dihydrofolate reductase [K00287; EC 1.5.1.3]
* thyA (BLBCPU_468): thymidylate synthase [K00560; EC 2.1.1.45]

This pathway is Folate transport and metabolism - Blattabacterium Cpu (Cryptocercus punctulatus).
KEGG pathway bcp04981
Class: Organismal Systems > Digestive system
